Pyrimidine salvage in Pseudofrankia inefficax EuI1c

Genome GCF_000166135.1 (Actinomycetota); 7 of 11 orthologous groups present.

- Cdd, Cytidine deaminase (COG0295; EC 3.5.4.5): FRAEUI1C_RS10970 (WP_013423362.1, 149 aa)
- SsnA, Cytosine deaminase (COG0402; EC 3.5.4.1): FRAEUI1C_RS06895 (WP_013422569.1, 459 aa), FRAEUI1C_RS17995 (WP_013424751.1, 527 aa), FRAEUI1C_RS18755 (WP_013424903.1, 470 aa), FRAEUI1C_RS22790 (WP_013425707.1, 448 aa), FRAEUI1C_RS22930 (WP_013425736.1, 425 aa), FRAEUI1C_RS23420 (WP_013425832.1, 490 aa), FRAEUI1C_RS23425 (WP_013425833.1, 496 aa), FRAEUI1C_RS29180 (WP_013426976.1, 478 aa), FRAEUI1C_RS31780 (WP_198318658.1, 551 aa), FRAEUI1C_RS33255 (WP_013427776.1, 477 aa)
- Upp, Uracil phosphoribosyltransferase (COG0035; EC 2.4.2.9): FRAEUI1C_RS30480 (WP_013427235.1, 207 aa)
- PyrR, Uracil phosphoribosyltransferase (COG2065; EC 2.4.2.9): FRAEUI1C_RS08310 (WP_013422853.1, 240 aa)
- NrdB, Ribonucleotide reductase beta subunit (COG0208; EC 1.17.4.1): FRAEUI1C_RS25360 (WP_013426217.1, 396 aa)
- NrdA, Ribonucleotide reductase alpha subunit (COG0209; EC 1.17.4.1): FRAEUI1C_RS05775 (WP_013422347.1, 1016 aa)
- URH1, Pyrimidine-specific ribonucleoside hydrolase (COG1957; EC 3.2.2.8): FRAEUI1C_RS03810 (WP_013421959.1, 329 aa)
Not found in this genome: Udk (COG0572), DeoA (COG0213), Tdk (COG1435), Udp (COG2820)
